Pathway: Biotin metabolism - Archaeoglobus fulgidus DSM 8774
KEGG pathway afg00780
Organism: Archaeoglobus fulgidus DSM 8774 (Prokaryotes > Archaea > Methanobacteriota > Archaeoglobus)
The steps and any description are KEGG's general ones. This genome's genes are matched to them by orthology.
Class: Metabolism > Metabolism of cofactors and vitamins

Biotin (vitamin H or vitamin B7) is the essential cofactor of biotin-dependent carboxylases, such as pyruvate carboxylase and acetyl-CoA carboxylase. Mammals cannot synthesize biotin, while in bacteria, fungi, and plants it is synthesized from pimelate thioester through different pathways. In E. coli and many organisms, pimelate thioester is derived from malonyl-ACP. The pathway starts with the methylation to malonyl-ACP methyl ester, followed by the fatty acid chain elongation cycle to form pimeloyl-ACP methyl ester, which is then demethylated to form pimeloyl-ACP. Pimeloyl-ACP is converted to biotin through the final four steps in the biotin bicyclic ring assembly, which are conserved among biotin-producing organisms. In B. subtilis, biotin is derived from pimeloyl-ACP formed by oxidative cleavage of long-chain acyl-ACPs. Some bacteria synthesize biotin from pimeloyl-CoA derived from pimelate. Biotin is covalently attached to biotin-dependent carboxylase by biotin protein ligase, also known as holocarboxylase synthase in mammals, to form an active holocarboxylase. After degradation of the biotinylated carboxylase into biocytin, it is further degraded by biotinidase to release free biotin, which is recycled in holocarboxylase synthesis. Biotin is catabolized by beta-oxidation of the valeric acid side chain or oxidation of sulfur in the heterocyclic ring.

Reactions:
Biotin => Biotinyl-5'-AMP. ATP + Biotin <=> Diphosphate + Biotinyl-5'-AMP (R01074, EC 6.3.4.15). Catalysed by BirA family transcriptional regulator, biotin operon repressor / biotin---[acetyl-CoA-carboxylase] ligase: AFULGI_00000690.
Biotinyl-5'-AMP => Holo-[carboxylase]. Biotinyl-5'-AMP + Apo-[carboxylase] <=> AMP + Holo-[carboxylase] (R05145, EC 6.3.4.15). Catalysed by BirA family transcriptional regulator, biotin operon repressor / biotin---[acetyl-CoA-carboxylase] ligase: AFULGI_00000690.
